Lipoprotein biosynthesis (diacylglyceryl transfer) in Burkholderia paludis

Class: Protein modification. Proteins placed by automatic annotation (unreviewed entries).

Member: phosphatidylglycerol--prolipoprotein diacylglyceryl transferase (EC 2.5.1.145). Genes: lgt (BPA30113_01788, A0A6J5DU28)
  L-cysteinyl-[prolipoprotein] + a 1,2-diacyl-sn-glycero-3-phospho-(1'-sn-glycerol) = an S-1,2-diacyl-sn-glyceryl-L-cysteinyl-[prolipoprotein] + sn-glycerol 1-phosphate + H(+) [RHEA:56712]
